A KEGG organism pathway
Organism: Nocardioides euryhalodurans (Prokaryotes > Bacteria > Actinomycetota > Nocardioides)
The steps and any description are KEGG's general ones. This genome's genes are matched to them by orthology.

## Reactions
1-Hydroxymethylnaphthalene => 1-Naphthaldehyde. 1-Hydroxymethylnaphthalene + NAD+ <=> 1-Naphthaldehyde + NADH + H+ (R06917, EC 1.1.1.1). Catalysed by alcohol dehydrogenase, propanol-preferring: EXE57_02435, EXE57_05555, EXE57_12295, EXE57_17540.
(2-Naphthyl)methanol => 2-Naphthaldehyde. (2-Naphthyl)methanol + NAD+ <=> 2-Naphthaldehyde + NADH + H+ (R06927, EC 1.1.1.1). Catalysed by alcohol dehydrogenase, propanol-preferring: EXE57_02435, EXE57_05555, EXE57_12295, EXE57_17540.

This pathway is Naphthalene degradation - Nocardioides euryhalodurans.
KEGG pathway noy00626
Class: Metabolism > Xenobiotics biodegradation and metabolism
